EMBL GEMs Buchnera aphidicola str Bp Baizongia pistaciae: genome-scale metabolic model of Buchnera aphidicola str Bp Baizongia pistaciae
Built automatically with CarveMe from the RefSeq genome (Machado et al. 2018, PMID 30192979).

The model has 632 reactions, 561 metabolites and 210 genes. Metabolites by compartment: cytosol 432, periplasm 71, extracellular space 58.
The model file names no subsystems; reactions are grouped by the subsystem or pathway that their identifiers have in BiGG, VMH, KEGG or MetaCyc, so a group may be only a fragment of its pathway.

Subsystems (reactions, genes):
- Cell Envelope Biosynthesis: 83, 20
- Cofactor and Prosthetic Group Biosynthesis: 61, 35
- Exchange and demand reactions: 60, 0
- Glycerophospholipid metabolism: 51, 1
- Nucleotide Salvage Pathway: 44, 16
- Transport, Inner Membrane: 36, 6
- Transport: 35, 11
- Transport, extracellular: 17, 1
- Tyrosine, Tryptophan, and Phenylalanine Metabolism: 17, 13
- Valine, leucine, and isoleucine metabolism: 15, 8
- Transport, Outer Membrane Porin: 14, 1
- Purine and Pyrimidine Biosynthesis: 13, 7
- Membrane Lipid Metabolism: 12, 6
- Threonine and Lysine Metabolism: 12, 10
- Alternate Carbon Metabolism: 11, 5
- Murein Recycling: 10, 3
- Arginine and proline metabolism: 10, 6
- Histidine metabolism: 10, 9
- Oxidative Phosphorylation: 10, 27
- Glycolysis / Gluconeogenesis: 10, 12
- Pentose phosphate pathway: 10, 9
- Cysteine Metabolism: 9, 6
- Murein Biosynthesis: 9, 3
- Folate Metabolism: 8, 4
- Reactions with no subsystem: 7, 4
- Methionine Metabolism: 6, 1
- Fatty Acid Metabolism: 5, 0
- Pyruvate metabolism: 4, 2
- Purine metabolism: 3, 0
- Alanine and Aspartate Metabolism: 3, 1
- Amino acids and related molecules: 2, 0
- Aromatic Compound degradation: 2, 0
- Nitrogen metabolism: 2, 0
- Nucleotides: 2, 1
- Energy Metabolism: 2, 1
- Glycine and Serine Metabolism: 2, 1
- Methylglyoxal Metabolism: 2, 1
- Oxidoreduction of electron transfer metabolites: 2, 13
- Inorganic Ion Transport and Metabolism: 2, 1
- Biomass and maintenance functions: 2, 2
- Glycine, serine, alanine, and threonine metabolism: 2, 1
- IMP Biosynthesis: 1, 0
- Citric Acid Cycle: 1, 3
- Tetrahydrobiopterin: 1, 0
- Fatty acid synthesis: 1, 0
- Iron uptake and metabolism: 1, 2
- Calvin cycle/Pentose phosphate pathway: 1, 0
- Butanoate metabolism: 1, 0
- Polyprenyl Metabolism: 1, 1
- Inositol phosphate metabolism: 1, 0
- Nitrite metabolism: 1, 1
- Homogentisate Pathway: 1, 0
- Amino Acid Metabolism: 1, 0
- Anaplerotic Reactions: 1, 1
- Pyridoxine Metabolism: 1, 0
- Sulfur metabolism: 1, 0

Biomass reaction Biomass reaction: 0.000215957 10-Formyltetrahydrofolate + 0.497466 L-Alanine + 0.000215957 S-Adenosyl-L-methionine + 0.286451 L-Arginine + 0.233442 L-Asparagine + 0.233442 L-Aspartate + 52.4155 ATP + 0.00504062 Calcium + 0.00504062 Chloride + 0.000557809 Coenzyme A + 9.68419e-05 Co2+ + 0.129292 CTP + 0.000686609 Cu2+ + 0.0886878 L-Cysteine + 0.0253397 DATP + 0.0261638 DCTP + 0.0261638 DGTP + 0.0253397 DTTP + 0.000215957 Flavin adenine dinucleotide oxidized + 0.00650293 Fe2+ + 0.00756142 Fe3+ + 0.254849 L-Glutamine + 0.254849 L-Glutamate + 0.59329 Glycine + 0.208303 GTP + 47.0666 H2O + 0.0917461 L-Histidine + 0.281354 L-Isoleucine + 0.189029 Potassium + 0.436303 L-Leucine + 0.332324 L-Lysine + 0.148832 L-Methionine + 0.00840103 Magnesium + 0.000215957 5,10-Methylenetetrahydrofolate + 0.000669178 Mn2+ + 9.68419e-05 Menaquinol 8 + 0.00177318 Nicotinamide adenine dinucleotide + 0.000432883 Nicotinamide adenine dinucleotide phosphate + 0.179414 L-Phenylalanine + 0.214074 L-Proline + 0.000215957 Pyridoxal 5'-phosphate + 0.000215957 Riboflavin + 0.208977 L-Serine + 0.004201 Sulfate + 0.000215957 5,6,7,8-Tetrahydrofolate + 0.000215957 Thiamine diphosphate + 0.245675 L-Threonine + 0.0550478 L-Tryptophan + 0.133541 L-Tyrosine + 0.0968419 Undecaprenyl-diphospho-N-acetylmuramoyl-(N-acetylglucosamine)-L-ala-D-glu-meso-2,6-diaminopimeloyl-D-ala-D-ala + 0.139553 UTP + 0.409798 L-Valine + 0.000330231 Zinc => 52.2462 ADP + 52.2462 H+ + 52.242 Phosphate + 0.749462 Diphosphate